Biotin biosynthesis in Vibrio astriarenae

Class: Cofactor biosynthesis. Proteins placed by automatic annotation (unreviewed entries).

Sub-pathway: 7,8-diaminononanoate from 8-amino-7-oxononanoate (SAM route)
Step 1 of 1: adenosylmethionine--8-amino-7-oxononanoate transaminase (EC 2.6.1.62). Genes: bioA (GT360_05000, A0A7Z2T5S1)
  (8S)-8-amino-7-oxononanoate + S-adenosyl-L-methionine = S-adenosyl-4-methylsulfanyl-2-oxobutanoate + (7R,8S)-7,8-diammoniononanoate [RHEA:16861]

Sub-pathway: biotin from 7,8-diaminononanoate
Step 1 of 2: dethiobiotin synthase (EC 6.3.3.3). Genes: bioD (GT360_05020, A0A7Z2T2A3)
  (7R,8S)-7,8-diammoniononanoate + CO2 + ATP = (4R,5S)-dethiobiotin + ADP + phosphate + 3 H(+) [RHEA:15805]
Step 2 of 2: biotin synthase (EC 2.8.1.6). Genes: bioB (GT360_05005, A0A7Z2YD98)
  (4R,5S)-dethiobiotin + (sulfur carrier)-SH + 2 reduced [2Fe-2S]-[ferredoxin] + 2 S-adenosyl-L-methionine = (sulfur carrier)-H + biotin + 2 5'-deoxyadenosine + 2 L-methionine + 2 oxidized [2Fe-2S]-[ferredoxin] [RHEA:22060]

Not placed at a step:
Member: malonyl-[acyl-carrier protein] O-methyltransferase (EC 2.1.1.197). Genes: bioC (GT360_05015, A0A7Z2T224)
  malonyl-[ACP] + S-adenosyl-L-methionine = malonyl-[ACP] methyl ester + S-adenosyl-L-homocysteine [RHEA:17105]
Member: 8-amino-7-oxononanoate synthase (EC 2.3.1.47). Genes: bioF (GT360_05010, A0A7Z2YDF7)
  6-carboxyhexanoyl-[ACP] + L-alanine + H(+) = (8S)-8-amino-7-oxononanoate + holo-[ACP] + CO2 [RHEA:42288]
Member: pimeloyl-[acyl-carrier protein] methyl ester esterase (EC 3.1.1.85). Genes: bioH (GT360_13760, A0A7Z2YEU3)
  6-carboxyhexanoyl-[ACP] methyl ester + H2O = 6-carboxyhexanoyl-[ACP] + methanol + H(+) [RHEA:42700]
